RNA biosynthesis > RNA polymerase II-dependent transcription > transcription co-activation > MEDIATOR complex > regulatory kinase module > component CDK8
Eucalyptus grandis, MapMan bin assignment (PLAZA 5.0)

Identifier: 15.3.4.4.4.3
Parent bin: RNA biosynthesis > RNA polymerase II-dependent transcription > transcription co-activation > MEDIATOR complex > regulatory kinase module

Genes assigned to this bin (1):
- LOC104415974 (cyclin-dependent kinase E-1)
